A KEGG organism pathway
Organism: Xenorhabdus nematophila ATCC 19061 (Prokaryotes > Bacteria > Enterobacteria > Xenorhabdus)
The steps and any description are KEGG's general ones. This genome's genes are matched to them by orthology.

## Reactions
* UDP-alpha-D-galactose <=> UDP-glucose. UDP-glucose <=> UDP-alpha-D-galactose (R00291, EC 5.1.3.2). Catalysed by UDP-glucose 4-epimerase: galE (XNC1_1029).
* D-Tagatose 6-phosphate <=> D-Tagatose 1,6-bisphosphate. D-Tagatose 6-phosphate + ATP <=> D-Tagatose 1,6-bisphosphate + ADP (R03236, EC 2.7.1.11). Catalysed by 6-phosphofructokinase 1: pfkA (XNC1_0100).
* D-Tagatose 6-phosphate <=> D-Tagatose 1,6-bisphosphate. CTP + D-Tagatose 6-phosphate <=> CDP + D-Tagatose 1,6-bisphosphate (R03237, EC 2.7.1.11). Catalysed by 6-phosphofructokinase 1: pfkA.
* D-Tagatose 6-phosphate <=> D-Tagatose 1,6-bisphosphate. UTP + D-Tagatose 6-phosphate <=> UDP + D-Tagatose 1,6-bisphosphate (R03238, EC 2.7.1.11). Catalysed by 6-phosphofructokinase 1: pfkA.
* D-Tagatose 6-phosphate <=> D-Tagatose 1,6-bisphosphate. ITP + D-Tagatose 6-phosphate <=> IDP + D-Tagatose 1,6-bisphosphate (R03239, EC 2.7.1.11). Catalysed by 6-phosphofructokinase 1: pfkA.
* alpha-D-Glucose <=> alpha-D-Glucose 6-phosphate. ATP + alpha-D-Glucose <=> ADP + alpha-D-Glucose 6-phosphate (R01786, EC 2.7.1.2). Catalysed by glucokinase: glk (XNC1_3909).
* D-Glucose 1-phosphate <=> UDP-glucose. UTP + D-Glucose 1-phosphate <=> Diphosphate + UDP-glucose (R00289, EC 2.7.7.9). Catalysed by UTP--glucose-1-phosphate uridylyltransferase: galU (XNC1_2488).
* D-Glucose 1-phosphate <=> alpha-D-Glucose 6-phosphate (R00959, EC 5.4.2.2). Catalysed by phosphoglucomutase: pgm (XNC1_1387).

Name of this pathway: Galactose metabolism - Xenorhabdus nematophila ATCC 19061
KEGG pathway xne00052
Class: Metabolism > Carbohydrate metabolism
